# External stimuli response > salinity > SOS (Salt Overly Sensitive) signalling pathway > regulatory factor (SOS5)

Organism: Durio zibethinus
Source: MapMan bin assignment (PLAZA 5.0)

Genes assigned to this bin (2):
- Duzib170G0065
- Duzib168G2354

Identifier: 26.6.1.4
Parent bin: External stimuli response > salinity > SOS (Salt Overly Sensitive) signalling pathway
